γ-glutamyl cycle

Organism: Lactuca sativa
Source: LettuceCyc enzyme list, placed on PMN pathways by enzyme name (computationally predicted pathway/genome database)

Reactions in order:
1. L-cysteinylglycine + H2O => L-cysteine + glycine (EC 3.4.13.18; RXN-6622)
   no enzyme is linked to this step in the database
   follows step 5
2. 5-oxo-L-proline + 2 H2O + ATP => H+ + L-glutamate + phosphate + ADP (EC 3.5.2.9; 5-OXOPROLINASE-ATP-HYDROLYSING-RXN)
   enzyme: 5-oxoprolinase, encoded by LSAT_1_V5_GN_6_11080
   follows step 6
[glutathione biosynthesis]
3. L-glutamate + L-cysteine + ATP => γ-L-glutamyl-L-cysteine + ADP + phosphate + H+ (EC 6.3.2.2; GLUTCYSLIG-RXN)
   no enzyme is linked to this step in the database
4. glycine + γ-L-glutamyl-L-cysteine + ATP => glutathione + ADP + phosphate + H+ (EC 6.3.2.3; GLUTATHIONE-SYN-RXN)
   enzyme: glutathione synthetase, encoded by LSAT_1_V5_GN_2_64341
5. glutathione + a proteinogenic amino acid => an α-(γ-L-glutamyl)-L-amino acid + L-cysteinylglycine (EC 2.3.2.2; RXN-6601)
   enzyme: gamma-glutamyltranspeptidase, encoded by LSAT_1_V5_GN_5_146340, LSAT_1_V5_GN_7_38980, LSAT_1_V5_GN_8_150760
6. an α-(γ-L-glutamyl)-L-amino acid => an L-amino acid + 5-oxo-L-proline (EC 4.3.2.9; GAMMA-GLUTAMYLCYCLOTRANSFERASE-RXN)
   no enzyme is linked to this step in the database

Genes (5): LSAT_1_V5_GN_6_11080, LSAT_1_V5_GN_2_64341, LSAT_1_V5_GN_5_146340, LSAT_1_V5_GN_7_38980, LSAT_1_V5_GN_8_150760

Identifier: PWY-4041
Synonyms: glutathione metabolism
Pathway class: Reductant Biosynthesis
Sub-pathways: glutathione biosynthesis
Evidence in the reference record: computational

Summary (from the reference record of this pathway):
General background: The γ-glutamyl cycle has long been regarded as a glutathione-dependent amino acid transport system across membranes into cells such as L-cysteine, L-methionine, and L-glutamine [PMID 5274454]. Others have considered the cycle as a producer of extracellular signals, i.e. gamma-glutamyl amino acids, that are converted, for example to 5-oxoproline, which activates uptake and/or metabolism of amino acids [PMID 2575355]. In either case it has been demonstrated that the γ-glutamyl cycle links the intracellular glutathione biosynthesis and the consumption of glutathione, which represents the major thiol and reductant in eukaryotic organisms. About the pathway: The first step in the cycle comprises the formation of γ-glutamyl amino acids by cleaving the γ-peptide bond between glutamate and cysteine. The enzyme(s), i.e. γ-glutamyltransferase (GGT - syn. γ-glutamyl transpeptidase, EC 2.3.2.2) has been identified and partially characterized in Arabidopsis thaliana. It has been shown that the two identified genes encoding GGT are differentially expressed indicating variant functions in special tissues [PMID 17316175]. The following steps catalyzed by γ-glutamylcyclotransferase and 5-oxoprolinase producing 5-oxoproline and L-glutamate, respectively. Those enzymes have not yet been characterized in Arabidopsis, but have been shown to be present in plants [PMID 9601076] [PMID 7445678] [PMID 16660609] [PMID 11302195]. The final steps to close the cycle are carried out by glutamate-cysteine ligase and glutathione-synthase. The formation of the amide linkage between cycsteine and glutamate is catalyzed by the glutamate-cysteine ligase; the reaction has been regarded as rate-limiting step in the formation of glutathione and was characterized in Arabidopsis thaliana [PMID 1112810] [PMID 7937837]. Glutathione synthetase is a physiological dimer and catalyzes the ATP-dependent conversion of L-γ-glutamylcysteine to glutathione. The enzyme has been found and characterized in Arabidopsis confirming its molecular function by recombinant expressed protein and functional complementation of glutathione synthase deficient heterologous organisms [PMID 8612643] [PMID 8914526] [PMID 15302873].
